Ubiquinone biosynthesis in Fusarium pseudoanthophilum

Class: Cofactor biosynthesis. Proteins placed by automatic annotation (unreviewed entries).

Member: 2-methoxy-6-polyprenyl-1,4-benzoquinol methylase (EC 2.1.1.201). Genes: COQ5 (FPANT_11733, A0A8H5KKL8)
  a 2-methoxy-6-(all-trans-polyprenyl)benzene-1,4-diol + S-adenosyl-L-methionine = a 5-methoxy-2-methyl-3-(all-trans-polyprenyl)benzene-1,4-diol + S-adenosyl-L-homocysteine + H(+) [RHEA:28286]
Member: 3-demethylubiquinol 3-O-methyltransferase (EC 2.1.1.64); polyprenyldihydroxybenzoate methyltransferase (EC 2.1.1.114). Genes: COQ3 (FPANT_14131, A0A8H5K2E0)
  a 3-demethylubiquinol + S-adenosyl-L-methionine = a ubiquinol + S-adenosyl-L-homocysteine + H(+) [RHEA:44380]
  a 3-demethylubiquinone + S-adenosyl-L-methionine = a ubiquinone + S-adenosyl-L-homocysteine [RHEA:81215]
  a 3,4-dihydroxy-5-(all-trans-polyprenyl)benzoate + S-adenosyl-L-methionine = a 4-hydroxy-3-methoxy-5-(all-trans-polyprenyl)benzoate + S-adenosyl-L-homocysteine + H(+) [RHEA:44452]
Member: 4-hydroxybenzoate polyprenyltransferase (EC 2.5.1.39). Genes: FPANT_3784 (A0A8H5PKA3)
  an all-trans-polyprenyl diphosphate + 4-hydroxybenzoate = a 4-hydroxy-3-(all-trans-polyprenyl)benzoate + diphosphate [RHEA:44504]
Member: 3-demethoxyubiquinol 3-hydroxylase (EC 1.14.99.60). Genes: COQ7 (FPANT_5693, A0A8H5P742)
  a 5-methoxy-2-methyl-3-(all-trans-polyprenyl)benzene-1,4-diol + AH2 + O2 = a 3-demethylubiquinol + A + H2O [RHEA:50908]
Member: 4-hydroxy-3-methoxy-5-polyprenylbenzoate decarboxylase (EC 4.1.1.130). Genes: COQ4 (FPANT_5446, A0A8H5P8X3)
  a 4-hydroxy-3-methoxy-5-(all-trans-polyprenyl)benzoate + H(+) = a 2-methoxy-6-(all-trans-polyprenyl)phenol + CO2 [RHEA:81179]
Member: 4-hydroxy-3-polyprenylbenzoate 5-hydroxylase (EC 1.14.15.45); 2-methoxy-6-polyprenylphenol 4-hydroxylase (EC 1.14.15.46). Genes: COQ6 (FPANT_2726, A0A8H5PP95)
  a 4-hydroxy-3-(all-trans-polyprenyl)benzoate + 2 reduced [2Fe-2S]-[ferredoxin] + O2 + 2 H(+) = a 3,4-dihydroxy-5-(all-trans-polyprenyl)benzoate + 2 oxidized [2Fe-2S]-[ferredoxin] + H2O [RHEA:81195]
  a 2-methoxy-6-(all-trans-polyprenyl)phenol + 2 reduced [2Fe-2S]-[ferredoxin] + O2 + 2 H(+) = a 2-methoxy-6-(all-trans-polyprenyl)benzene-1,4-diol + 2 oxidized [2Fe-2S]-[ferredoxin] + H2O [RHEA:81183]
Other members. Genes: FPANT_1010 (A0A8H5V190)
